Regulon: Prupe.1G238200 targets
Species: Prunus persica
Database: PlantRegMap
Method: promoter motif matches that lie in conserved elements or pass the FunTFBS conservation filter

Targets with a functional binding site (FunTFBS) (1):
Prupe.1G000600

Targets with a motif in a conserved element (13):
Prupe.5G151700, Prupe.1G312800, Prupe.4G077900, Prupe.6G244600, Prupe.1G515100, Prupe.7G029600, Prupe.7G208400, Prupe.4G082800, Prupe.5G144200, Prupe.1G532300, Prupe.5G144100, Prupe.5G210900, Prupe.6G129000
